# Cysteine and methionine metabolism - Lentisphaerota bacterium zth2
KEGG pathway lbv00270
Organism: Lentisphaerota bacterium zth2 (Prokaryotes > Bacteria > Lentisphaerota > unclassified Lentisphaerota)
The steps and any description are KEGG's general ones. This genome's genes are matched to them by orthology.
Only part of this genome's gene assignments is listed here.
Class: Metabolism > Amino acid metabolism

Cysteine and methionine are sulfur-containing amino acids. Cysteine is synthesized from serine through different pathways in different organism groups. In bacteria and plants, cysteine is converted from serine (via acetylserine) by transfer of hydrogen sulfide. In animals, methionine-derived homocysteine is used as sulfur source and its condensation product with serine (cystathionine) is converted to cysteine. Cysteine is metabolized to pyruvate in multiple routes. Methionine is an essential amino acid, which animals cannot synthesize. In bacteria and plants, methionine is synthesized from aspartate. S-Adenosylmethionine (SAM), synthesized from methionine and ATP, is a methyl group donor in many important transfer reactions including DNA methylation for regulation of gene expression. SAM may also be used to regenerate methionine in the methionine salvage pathway.

## Methionine biosynthesis, aspartate => homoserine => methionine (module M00017, partly present)
Step 1: L-Aspartate => 4-Phospho-L-aspartate. Reaction R00480.
Step 2: 4-Phospho-L-aspartate => L-Aspartate 4-semialdehyde. L-Aspartate 4-semialdehyde + Orthophosphate + NADP+ <=> 4-Phospho-L-aspartate + NADPH + H+ (R02291, EC 1.2.1.11). Catalysed by aspartate-semialdehyde dehydrogenase: JYG24_02315.
Step 3: L-Aspartate 4-semialdehyde <=> L-Homoserine. L-Homoserine + NAD+ <=> L-Aspartate 4-semialdehyde + NADH + H+ (R01773, EC 1.1.1.3). Catalysed by homoserine dehydrogenase: JYG24_09555. Alternatively: L-Homoserine + NADP+ <=> L-Aspartate 4-semialdehyde + NADPH + H+ (R01775, EC 1.1.1.3). Catalysed by homoserine dehydrogenase: JYG24_09555.
Step 4: L-Homoserine <=> O-Succinyl-L-homoserine. Succinyl-CoA + L-Homoserine <=> CoA + O-Succinyl-L-homoserine (R01777, EC 2.3.1.46). Catalysed by homoserine O-acetyltransferase/O-succinyltransferase: JYG24_06920.
Step 5: O-Succinyl-L-homoserine => L-Cystathionine. Reaction R03260.
Step 6: From the product of step 3: L-Homoserine => O-Phospho-L-homoserine. Reaction R01771.
Step 7: O-Phospho-L-homoserine => L-Cystathionine. Reaction R13363.
Step 8: L-Cystathionine => L-Homocysteine. L-Cystathionine + H2O <=> L-Homocysteine + Ammonia + Pyruvate (R01286, EC 4.4.1.13). Catalysed by cysteine-S-conjugate beta-lyase: JYG24_07350.
Step 9: L-Homocysteine => L-Methionine. Reaction R00946 or R04405.

## Further reactions
* S-Adenosylmethioninamine => 5'-Methylthioadenosine. S-Adenosylmethioninamine + Putrescine <=> 5'-Methylthioadenosine + Spermidine (R01920, EC 2.5.1.16). Catalysed by spermidine synthase: speE (JYG24_09790).
* 5'-Methylthioadenosine => 5-Methylthio-D-ribose. 5'-Methylthioadenosine + H2O <=> Adenine + 5-Methylthio-D-ribose (R01401, EC 3.2.2.9). Catalysed by adenosylhomocysteine nucleosidase: mtnN (JYG24_02545).
* 5'-Methylthioadenosine => S-Methyl-5-thio-D-ribose 1-phosphate. 5'-Methylthioadenosine + Orthophosphate <=> Adenine + S-Methyl-5-thio-D-ribose 1-phosphate (R01402, EC 2.4.2.28). Catalysed by 5'-methylthioadenosine phosphorylase: mtnP (JYG24_02575).
* S-Methyl-5-thio-D-ribose 1-phosphate <=> S-Methyl-5-thio-D-ribulose 1-phosphate (R04420, EC 5.3.1.23). Catalysed by methylthioribose-1-phosphate isomerase: mtnA (JYG24_03470).
* S-Adenosyl-L-homocysteine => S-Ribosyl-L-homocysteine. S-Adenosyl-L-homocysteine + H2O <=> S-Ribosyl-L-homocysteine + Adenine (R00194, EC 3.2.2.9). Catalysed by adenosylhomocysteine nucleosidase: mtnN.
* L-Homoserine => O-Acetyl-L-homoserine. Acetyl-CoA + L-Homoserine <=> CoA + O-Acetyl-L-homoserine (R01776, EC 2.3.1.31). Catalysed by homoserine O-acetyltransferase/O-succinyltransferase: JYG24_06920.
* L-Cysteine <=> Pyruvate. L-Cysteine + H2O <=> Hydrogen sulfide + Pyruvate + Ammonia (R00782, EC 4.4.1.13). Catalysed by cysteine-S-conjugate beta-lyase: JYG24_07350.
* L-Cystine => Thiocysteine. L-Cystine + H2O <=> Pyruvate + Ammonia + Thiocysteine (R02408, EC 4.4.1.13). Catalysed by cysteine-S-conjugate beta-lyase: JYG24_07350.
* O-Phospho-L-serine <=> 3-Phosphonooxypyruvate. O-Phospho-L-serine + 2-Oxoglutarate <=> 3-Phosphonooxypyruvate + L-Glutamate (R04173, EC 2.6.1.52). Catalysed by phosphoserine aminotransferase: serC (JYG24_13035).
